L-leucine degradation in Hebeloma cylindrosporum

Class: Amino-acid degradation. Proteins placed by automatic annotation (unreviewed entries).

Sub-pathway: (S)-3-hydroxy-3-methylglutaryl-CoA from 3-isovaleryl-CoA
Step 2 of 3: methylcrotonoyl-CoA carboxylase (EC 6.4.1.4). Genes: M413DRAFT_427157 (A0A0C3CCB8)
  3-methylbut-2-enoyl-CoA + hydrogencarbonate + ATP = 3-methyl-(2E)-glutaconyl-CoA + ADP + phosphate + H(+) [RHEA:13589]
